Riboflavin/FAD biosynthesis in Chitinolyticbacter meiyuanensis SYBC-H1

Genome GCF_008033135.1 (Betaproteobacteria); 7 of 12 orthologous groups present.

- ribA, GTP cyclohydrolase II (COG0807; EC 3.5.4.25): FLM21_RS02915 (WP_148714127.1, 228 aa), FLM21_RS07100 (WP_148714900.1, 364 aa)
  GTP + 4 H2O = 2,5-diamino-6-hydroxy-4-(5-phosphoribosylamino)-pyrimidine + formate + 2 phosphate + 3 H(+)
- RibD1, Diaminohydroxyphosphoribosylaminopyrimidine deaminase (COG0117; EC 3.5.4.26): FLM21_RS07080 (WP_148714896.1, 373 aa)
  2,5-diamino-6-hydroxy-4-(5-phosphoribosylamino)-pyrimidine + H2O + H(+) = 5-amino-6-(5-phospho-D-ribosylamino)uracil + NH4(+)
- RibD2, 5-amino-6-(5-phosphoribosylamino)uracil reductase (COG1985; EC 1.1.1.193): FLM21_RS07080 (WP_148714896.1, 373 aa)
  5-amino-6-(5-phospho-D-ribitylamino)uracil + NADP(+) = 5-amino-6-(5-phospho-D-ribosylamino)uracil + NADPH + H(+)
- RibB, 3,4-dihydroxy-2-butanone 4-phosphate synthase (COG0108; EC 4.1.99.12): FLM21_RS04960 (WP_246120825.1, 221 aa), FLM21_RS07100 (WP_148714900.1, 364 aa)
  D-ribulose 5-phosphate = (2S)-2-hydroxy-3-oxobutyl phosphate + formate + H(+)
- RibE, 6,7-dimethyl-8-ribityllumazine synthase (COG0054; EC 2.5.1.78): FLM21_RS07105 (WP_148714901.1, 155 aa), FLM21_RS09040 (WP_148715256.1, 166 aa)
  (2S)-2-hydroxy-3-oxobutyl phosphate + 5-amino-6-(D-ribitylamino)uracil = 6,7-dimethyl-8-(1-D-ribityl)lumazine + phosphate + 2 H2O + H(+)
- RibC, Riboflavin synthase (COG0307; EC 2.5.1.9): FLM21_RS19960 (WP_148717256.1, 236 aa)
  2 6,7-dimethyl-8-(1-D-ribityl)lumazine + H(+) = 5-amino-6-(D-ribitylamino)uracil + riboflavin
- RibF1, FAD synthase (COG0196; EC 2.7.7.2): FLM21_RS10780 (WP_148715572.1, 316 aa)
  FMN + ATP + H(+) = FAD + diphosphate
Not found in this genome: gch3 (COG2429), ArfB (COG1402), RibCA (COG1731), RifK (COG1339), RibL (COG0615)
